# Teichoic acid biosynthesis - Rhodococcus qingshengii
KEGG pathway rqi00552
Organism: Rhodococcus qingshengii (Prokaryotes > Bacteria > Actinomycetota > Rhodococcus)
Projected from a reference pathway through KEGG orthologs, so not all of it need apply to this organism.
Class: Metabolism > Glycan biosynthesis and metabolism

[Reactions]
  di-trans,poly-cis-Undecaprenyl diphosphate => di-trans,poly-cis-Undecaprenyl phosphate. di-trans,poly-cis-Undecaprenyl diphosphate + H2O <=> di-trans,poly-cis-Undecaprenyl phosphate + Orthophosphate (R05627, EC 3.6.1.27). Catalysed by undecaprenyl-diphosphatase: C1M55_15965.
  UDP-N-acetyl-D-glucosamine + di-trans,poly-cis-Undecaprenyl phosphate => N-Acetyl-alpha-D-glucosaminyl-diphospho-ditrans,octacis-undecaprenol. UDP-N-acetyl-D-glucosamine + di-trans,poly-cis-Undecaprenyl phosphate <=> N-Acetyl-alpha-D-glucosaminyl-diphospho-ditrans,octacis-undecaprenol + UMP (R12859, EC 2.7.8.33). Catalysed by UDP-GlcNAc:undecaprenyl-phosphate/decaprenyl-phosphate GlcNAc-1-phosphate transferase: C1M55_19420.
  N-Acetyl-alpha-D-glucosaminyl-diphospho-ditrans,octacis-undecaprenol + UDP-N-acetyl-D-mannosamine => N-Acetyl-beta-D-mannosaminyl-(1->4)-N-acetyl-alpha-D-glucosaminyl-diphospho-ditrans,octacis-undecaprenol. UDP-N-acetyl-D-mannosamine + N-Acetyl-alpha-D-glucosaminyl-diphospho-ditrans,octacis-undecaprenol <=> N-Acetyl-beta-D-mannosaminyl-(1->4)-N-acetyl-alpha-D-glucosaminyl-diphospho-ditrans,octacis-undecaprenol + UDP (R06129, EC 2.4.1.187). Catalysed by N-acetylglucosaminyldiphosphoundecaprenol N-acetyl-beta-D-mannosaminyltransferase: C1M55_06700.
